Gluconeogenesis in Candidatus Protochlamydia naegleriophila KNic

Genome GCF_001499655.1 (Chlamydiota); 3 of 6 orthologous groups present.

- PpsA, Phosphoenolpyruvate synthase/pyruvate phosphate dikinase (COG0574; EC 2.7.9.1;EC 2.7.9.2): PNK_RS10040 (WP_032123858.1, 272 aa), PNK_RS10045 (WP_059061838.1, 570 aa)
  pyruvate + phosphate + ATP = phosphoenolpyruvate + AMP + diphosphate + H(+); pyruvate + ATP + H2O = phosphoenolpyruvate + AMP + phosphate + 2 H(+)
- PckG, Phosphoenolpyruvate carboxykinase, GTP-dependent (COG1274; EC 4.1.1.32): PNK_RS01820 (WP_059059927.1, 594 aa)
  oxaloacetate + GTP = phosphoenolpyruvate + GDP + CO2
- SuhB, Archaeal fructose-1,6-bisphosphatase (COG0483; EC 3.1.3.11): PNK_RS00200 (WP_231909260.1, 301 aa), PNK_RS04940 (WP_059060661.1, 266 aa)
  beta-D-fructose 1,6-bisphosphate + H2O = beta-D-fructose 6-phosphate + phosphate
Not found in this genome: PckA (COG1866), Fbp (COG0158), FbpC (COG3855)
